Protein modification > phosphorylation > protein serine/threonine phosphatase superfamily > PPM/PP2C Mn/Mg-dependent phosphatase families > clade E phosphatase
Actinidia chinensis, MapMan bin assignment (PLAZA 5.0)

Identifier: 18.4.25.2.5
Parent bin: Protein modification > phosphorylation > protein serine/threonine phosphatase superfamily > PPM/PP2C Mn/Mg-dependent phosphatase families

Genes assigned to this bin (8):
Actinidia39306 Actinidia11068 Actinidia09876 Actinidia03282 Actinidia01204 Actinidia06801 Actinidia21505 Actinidia30338
